One subsystem of EMBL GEMs Anaerophaga thermohalophila DSM 12881, a genome-scale metabolic model of Anaerophaga thermohalophila DSM 12881: 3 reactions and 3 genes.
The model file names no subsystems; reactions are grouped by the subsystem or pathway that their identifiers have in BiGG, VMH, KEGG or MetaCyc, so a group may be only a fragment of its pathway.

- L-2-Amino-3-oxobutanoate + CoA -> Acetyl-CoA + Glycine in the cytosol. Glycine C acetyltransferase  irreversible (EC 2.3.1.37), encoded by WP_010418038.1.
- L-Allo-threonine -> Acetaldehyde + Glycine in the cytosol. L-allo-Threonine Aldolase (EC 4.1.2.5), encoded by WP_010417492.1 or WP_010417671.1.
- L-Threonine -> Acetaldehyde + Glycine in the cytosol. Threonine aldolase (EC 4.1.2.5), encoded by WP_010417492.1 or WP_010417671.1.

Subsystem: Glycine, serine, alanine, and threonine metabolism